Organism: Arcticibacter tournemirensis. Proteins placed by automatic annotation (unreviewed entries).

Sub-pathway: glycine from L-threonine
Step 2 of 2: glycine C-acetyltransferase (EC 2.3.1.29). Genes: kbl (F1649_06610, A0A5M9HGK1)
  glycine + acetyl-CoA = (2S)-2-amino-3-oxobutanoate + CoA [RHEA:20736]

Pathway: L-threonine degradation via oxydo-reductase pathway (amino-acid degradation) in Arcticibacter tournemirensis.
